Glutathione metabolism - Colwellia sp. PAMC 21821
KEGG pathway colw00480
Organism: Colwellia sp. PAMC 21821 (Prokaryotes > Bacteria > other Gammaproteobacteria > Colwellia)
Projected from a reference pathway through KEGG orthologs, so not all of it need apply to this organism.
Class: Metabolism > Metabolism of other amino acids

Glutathione biosynthesis, glutamate => glutathione (module M00118, complete in this genome)
1. L-Glutamate => gamma-L-Glutamyl-L-cysteine. ATP + L-Glutamate + L-Cysteine <=> ADP + Orthophosphate + gamma-L-Glutamyl-L-cysteine (R00894, EC 6.3.2.2). Catalysed by glutamate---cysteine ligase: A3Q33_05090, A3Q33_19680.
2. gamma-L-Glutamyl-L-cysteine => Glutathione. ATP + gamma-L-Glutamyl-L-cysteine + Glycine <=> ADP + Orthophosphate + Glutathione (R00497, EC 6.3.2.3). Catalysed by glutathione synthase: A3Q33_02220.

Further reactions
- 5-Oxoproline => L-Glutamate. ATP + 5-Oxoproline + 2 H2O <=> ADP + Orthophosphate + L-Glutamate (R00251, EC 3.5.2.9). Catalysed by 5-oxoprolinase (ATP-hydrolysing) subunit A: A3Q33_06935; 5-oxoprolinase (ATP-hydrolysing) subunit C: A3Q33_06945.
- NADPH + Glutathione disulfide => NADP+ + Glutathione. 2 Glutathione + NADP+ <=> Glutathione disulfide + NADPH + H+ (R00115, EC 1.8.1.7). Catalysed by glutathione reductase (NADPH): A3Q33_08670.
- Glutathione => Glutathione disulfide. Hydrogen peroxide + 2 Glutathione <=> Glutathione disulfide + 2 H2O (R00274, EC 1.11.1.9). Catalysed by glutathione peroxidase: A3Q33_01185, A3Q33_05625.
- Glutathione => Cys-Gly + L-Glutamate. Glutathione + H2O <=> Cys-Gly + L-Glutamate (R00494, EC 3.4.19.13). Catalysed by gamma-glutamyltranspeptidase / glutathione hydrolase: A3Q33_02020, A3Q33_20415.
- Cys-Gly => Glycine + L-Cysteine. Cys-Gly + H2O <=> L-Cysteine + Glycine (R00899, EC 3.4.11.1, 3.4.11.2, 3.4.11.23, 3.4.13.-). Catalysed by leucyl aminopeptidase: A3Q33_05600; aminopeptidase N: A3Q33_14420, pepN (A3Q33_19005); dipeptidase D: A3Q33_03415, A3Q33_09205; PepB aminopeptidase: A3Q33_11315.
- Glutathione + L-Amino acid => (5-L-Glutamyl)-L-amino acid + Cys-Gly. Glutathione + L-Amino acid <=> Cys-Gly + (5-L-Glutamyl)-L-amino acid (R01262, EC 2.3.2.2). Catalysed by gamma-glutamyltranspeptidase / glutathione hydrolase: A3Q33_02020, A3Q33_20415.
- RX + Glutathione => R-S-Glutathione. RX + Glutathione <=> Halide + R-S-Glutathione (R03522, EC 2.5.1.18). Catalysed by glutathione S-transferase: A3Q33_04865, A3Q33_18410, A3Q33_11415, A3Q33_15650.
- R-S-Glutathione => R-S-Cysteinylglycine + L-Glutamate. R-S-Glutathione + H2O <=> R-S-Cysteinylglycine + L-Glutamate (R03916, EC 2.3.2.2). Catalysed by gamma-glutamyltranspeptidase / glutathione hydrolase: A3Q33_02020, A3Q33_20415.
- R-S-Cysteinylglycine => S-Substituted L-cysteine + Glycine. R-S-Cysteinylglycine + H2O <=> S-Substituted L-cysteine + Glycine (R04951, EC 3.4.11.1, 3.4.11.2, 3.4.11.23, 3.4.13.-). Catalysed by leucyl aminopeptidase: A3Q33_05600; aminopeptidase N: A3Q33_14420, pepN; dipeptidase D: A3Q33_03415, A3Q33_09205; PepB aminopeptidase: A3Q33_11315.
- Glutathione => Glutathione disulfide. 2 Glutathione + ROOH <=> Glutathione disulfide + H2O + ROH (R12578, EC 1.11.1.27). Catalysed by glutathione-dependent peroxiredoxin: A3Q33_07045; glutaredoxin/glutathione-dependent peroxiredoxin: A3Q33_08650.
- NADP+ => NADPH. Isocitrate + NADP+ <=> 2-Oxoglutarate + CO2 + NADPH + H+ (R00267, EC 1.1.1.42). Catalysed by isocitrate dehydrogenase: A3Q33_17020, A3Q33_17025.
- NADP+ => NADPH. 6-Phospho-D-gluconate + NADP+ <=> D-Ribulose 5-phosphate + CO2 + NADPH + H+ (R01528, EC 1.1.1.44). Catalysed by 6-phosphogluconate dehydrogenase: A3Q33_16790.
- NADP+ => NADPH. beta-D-Glucose 6-phosphate + NADP+ <=> D-Glucono-1,5-lactone 6-phosphate + NADPH + H+ (R02736, EC 1.1.1.363, 1.1.1.49). Catalysed by glucose-6-phosphate 1-dehydrogenase: A3Q33_16755.
- L-Ornithine => Putrescine. L-Ornithine <=> Putrescine + CO2 (R00670, EC 4.1.1.17). Catalysed by ornithine decarboxylase: A3Q33_02055.
- Putrescine => Spermidine. S-Adenosylmethioninamine + Putrescine <=> 5'-Methylthioadenosine + Spermidine (R01920, EC 2.5.1.16). Catalysed by spermidine synthase: A3Q33_06850, A3Q33_12695.
- Cadaverine => Aminopropylcadaverine. S-Adenosylmethioninamine + Cadaverine <=> 5'-Methylthioadenosine + Aminopropylcadaverine (R08359, EC 2.5.1.16). Catalysed by spermidine synthase: A3Q33_06850, A3Q33_12695.

Modules complete in this genome
- Glutathione biosynthesis, glutamate => glutathione (M00118)
